Transport, extracellular in Erysipelatoclostridium ramosum ERR2221150 (part 2 of 2)
Subsystem of AGORA2 Erysipelatoclostridium ramosum ERR2221150, a genome-scale metabolic model of Erysipelatoclostridium ramosum ERR2221150, version 2.01. It holds 133 reactions and 165 genes.

reaction | equation | compartment | EC | gene rule | PMID
Glycyl-L-tyrosine transport via ABC system | ATP [cytosol] + Glycyl-L-tyrosine [extracellular space] + Water [cytosol] => ADP [cytosol] + Glycyl-L-tyrosine [cytosol] + proton [cytosol] + hydrogenphosphate [cytosol] | several | - | ERR2221150.contigs.RAST.CDS.800 or ERR2221150.contigs.RAST.CDS.802 or ERR2221150.contigs.RAST.CDS.801 or ERR2221150.contigs.RAST.CDS.799 | -
Glycine Reversible Transport via Proton Symport | Glycine [extracellular space] + proton [extracellular space] <=> Glycine [cytosol] + proton [cytosol] | several | - | - | -
guanine transport in via proton symport | Guanine [extracellular space] + proton [extracellular space] => Guanine [cytosol] + proton [cytosol] | several | - | - | -
H2O Transport via Diffusion | Water [extracellular space] <=> Water [cytosol] | several | - | - | -
Heme transport via ABC system | ATP [cytosol] + Water [cytosol] + Protoheme [extracellular space] => ADP [cytosol] + proton [cytosol] + Protoheme [cytosol] + hydrogenphosphate [cytosol] | several | 3.6.3.41 | - | -
Mercury (Hg+2) ABC transporter | ATP [cytosol] + Water [cytosol] + Hg2+ [cytosol] => ADP [cytosol] + proton [cytosol] + Hg2+ [extracellular space] + hydrogenphosphate [cytosol] | several | - | ERR2221150.contigs.RAST.CDS.1146 or ERR2221150.contigs.RAST.CDS.3642 or ERR2221150.contigs.RAST.CDS.3655 or ERR2221150.contigs.RAST.CDS.1840 | -
L-histidine reversible transport via proton symport | proton [extracellular space] + L-histidine [extracellular space] <=> proton [cytosol] + L-histidine [cytosol] | several | - | - | -
Hypoxanthine Transport | Hypoxanthine [extracellular space] <=> Hypoxanthine [cytosol] | several | - | ERR2221150.contigs.RAST.CDS.588 | -
L-isoleucine reversible transport via proton symport | proton [extracellular space] + L-isoleucine [extracellular space] <=> proton [cytosol] + L-isoleucine [cytosol] | several | - | ERR2221150.contigs.RAST.CDS.1708 | -
Lactose transport via PEP:Pyr PTS | Lactose [extracellular space] + Phosphoenolpyruvate [cytosol] => Lactose 6-phosphate [cytosol] + Pyruvate [cytosol] | several | 2.8.3.1 | ERR2221150.contigs.RAST.CDS.1469 or ERR2221150.contigs.RAST.CDS.1468 or ERR2221150.contigs.RAST.CDS.1469 | -
L-leucine reversible transport via proton symport | proton [extracellular space] + L-leucine [extracellular space] <=> proton [cytosol] + L-leucine [cytosol] | several | - | ERR2221150.contigs.RAST.CDS.1708 | -
L-lysine reversible transport via proton symport | proton [extracellular space] + L-lysine [extracellular space] <=> proton [cytosol] + L-lysine [cytosol] | several | - | - | -
L-Lactate Reversible Transport via Proton Symport | proton [extracellular space] + L-lactate [extracellular space] <=> proton [cytosol] + L-lactate [cytosol] | several | - | - | -
maltose transport via ABC system | ATP [cytosol] + Water [cytosol] + Maltose [extracellular space] => ADP [cytosol] + proton [cytosol] + Maltose [cytosol] + hydrogenphosphate [cytosol] | several | 3.6.3.19 | (ERR2221150.contigs.RAST.CDS.836 and unknown genes or ERR2221150.contigs.RAST.CDS.2881 | -
maltose transport via PEP:Pyr PTS | Maltose [extracellular space] + Phosphoenolpyruvate [cytosol] => Maltose 6-phosphate [cytosol] + Pyruvate [cytosol] | several | - | ERR2221150.contigs.RAST.CDS.1927 and (ERR2221150.contigs.RAST.CDS.1348 or ERR2221150.contigs.RAST.CDS.2348 or ERR2221150.contigs.RAST.CDS.358 or ERR2221150.contigs.RAST.CDS.546) and (ERR2221150.contigs.RAST.CDS.358 or ERR2221150.contigs.RAST.CDS.546 or ERR2221150.contigs.RAST.CDS.1348 or ERR2221150.contigs.RAST.CDS.2348) and unknown gene | -
mannotriose transport via ABC transporter | ATP [cytosol] + Water [cytosol] + mannotriose (beta-1,4) [extracellular space] => ADP [cytosol] + proton [cytosol] + mannotriose (beta-1,4) [cytosol] + hydrogenphosphate [cytosol] | several | - | - | -
mannose transport via ABC transporter | ATP [cytosol] + Water [cytosol] + D-Mannose [extracellular space] => ADP [cytosol] + proton [cytosol] + D-Mannose [cytosol] + hydrogenphosphate [cytosol] | several | - | - | -
D-mannose transport via PEP:Pyr PTS | D-Mannose [extracellular space] + Phosphoenolpyruvate [cytosol] => D-Mannose 6-phosphate [cytosol] + Pyruvate [cytosol] | several | - | (ERR2221150.contigs.RAST.CDS.1352 or ERR2221150.contigs.RAST.CDS.169 or ERR2221150.contigs.RAST.CDS.1409) or ((ERR2221150.contigs.RAST.CDS.1408 or ERR2221150.contigs.RAST.CDS.905 or ERR2221150.contigs.RAST.CDS.1351 or ERR2221150.contigs.RAST.CDS.170) and unknown gene and (ERR2221150.contigs.RAST.CDS.171 or ERR2221150.contigs.RAST.CDS.905 or ERR2221150.contigs.RAST.CDS.1350) and ERR2221150.contigs.RAST.CDS.1927 and (ERR2221150.contigs.RAST.CDS.905 or ERR2221150.contigs.RAST.CDS.1350 or ERR2221150.contigs.RAST.CDS.1406 or ERR2221150.contigs.RAST.CDS.172)) | -
Melibiose transport in via symport, reversible | proton [extracellular space] + Melibiose [extracellular space] <=> proton [cytosol] + Melibiose [cytosol] | several | - | ERR2221150.contigs.RAST.CDS.2156 | -
L-methionyl-L-alanine transport via ABC system | ATP [cytosol] + Water [cytosol] + L-methionyl-L-alanine [extracellular space] => ADP [cytosol] + proton [cytosol] + L-methionyl-L-alanine [cytosol] + hydrogenphosphate [cytosol] | several | - | ERR2221150.contigs.RAST.CDS.800 or ERR2221150.contigs.RAST.CDS.802 or ERR2221150.contigs.RAST.CDS.801 or ERR2221150.contigs.RAST.CDS.799 | -
D-methionine transport via ABC system | ATP [cytosol] + Water [cytosol] + D-Methionine [extracellular space] => ADP [cytosol] + proton [cytosol] + D-Methionine [cytosol] + hydrogenphosphate [cytosol] | several | - | unknown gene and (ERR2221150.contigs.RAST.CDS.862 or ERR2221150.contigs.RAST.CDS.2017) and (ERR2221150.contigs.RAST.CDS.2018 or ERR2221150.contigs.RAST.CDS.863) | -
L-methionine S-oxide transport via ABC system | ATP [cytosol] + Water [cytosol] + L-Methionine Sulfoxide [extracellular space] => ADP [cytosol] + proton [cytosol] + L-Methionine Sulfoxide [cytosol] + hydrogenphosphate [cytosol] | several | - | unknown gene and (ERR2221150.contigs.RAST.CDS.862 or ERR2221150.contigs.RAST.CDS.2017) and (ERR2221150.contigs.RAST.CDS.863 or ERR2221150.contigs.RAST.CDS.2018) | -
L-methionine R-oxide transport via ABC system | ATP [cytosol] + Water [cytosol] + L-methionine-R-sulfoxide [extracellular space] => ADP [cytosol] + proton [cytosol] + L-methionine-R-sulfoxide [cytosol] + hydrogenphosphate [cytosol] | several | - | (ERR2221150.contigs.RAST.CDS.862 or ERR2221150.contigs.RAST.CDS.2017) and (ERR2221150.contigs.RAST.CDS.863 or ERR2221150.contigs.RAST.CDS.2018) and unknown gene | -
L-methionine transport via ABC system | ATP [cytosol] + Water [cytosol] + L-methionine [extracellular space] => ADP [cytosol] + proton [cytosol] + L-methionine [cytosol] + hydrogenphosphate [cytosol] | several | - | unknown gene and (ERR2221150.contigs.RAST.CDS.2018 or ERR2221150.contigs.RAST.CDS.863) and (ERR2221150.contigs.RAST.CDS.862 or ERR2221150.contigs.RAST.CDS.2017) | -
Menaquinone secretion (menaquinone 7) | Menaquinone 7 [extracellular space] => Menaquinone 7 [cytosol] | several | - | - | -
mannitol transport via PEP:Pyr PTS | D-Mannitol [extracellular space] + Phosphoenolpyruvate [cytosol] => D-Mannitol 1-phosphate [cytosol] + Pyruvate [cytosol] | several | - | unknown gene and ERR2221150.contigs.RAST.CDS.1927 and unknown genes | -
manganese transport in via proton symport | proton [extracellular space] + Mn2+ [extracellular space] => proton [cytosol] + Mn2+ [cytosol] | several | - | - | -
Nicotinic acid transport by proton symport reversible | proton [cytosol] + Nicotinate [cytosol] <=> proton [extracellular space] + Nicotinate [extracellular space] | several | - | - | -
Sodium Proton Antiporter (H:Na Is 1:1) | proton [extracellular space] + Sodium [cytosol] <=> proton [cytosol] + Sodium [extracellular space] | several | - | ERR2221150.contigs.RAST.CDS.381 or (unknown gene and ERR2221150.contigs.RAST.CDS.381) | -
Transport of Ammonium ion | Ammonium [extracellular space] <=> Ammonium [cytosol] | several | 3.2.1.18 | - | -
NMN permease | NMN [extracellular space] => NMN [cytosol] | several | - | ERR2221150.contigs.RAST.CDS.3679 | -
nitrate transport via ABC system | ATP [cytosol] + Water [cytosol] + Nitrate [extracellular space] => ADP [cytosol] + proton [cytosol] + Nitrate [cytosol] + hydrogenphosphate [cytosol] | several | - | ERR2221150.contigs.RAST.CDS.3200 | -
O2 transport in via diffusion | O2 [extracellular space] => O2 [cytosol] | several | - | - | -
Lead (Pb+2) ABC transporter | ATP [cytosol] + Water [cytosol] + Lead [cytosol] => ADP [cytosol] + proton [cytosol] + Lead [extracellular space] + hydrogenphosphate [cytosol] | several | - | ERR2221150.contigs.RAST.CDS.3655 or ERR2221150.contigs.RAST.CDS.3642 or ERR2221150.contigs.RAST.CDS.1146 or ERR2221150.contigs.RAST.CDS.1840 | -
phosphate transport via ABC system | ATP [cytosol] + Water [cytosol] + hydrogenphosphate [extracellular space] => ADP [cytosol] + proton [cytosol] + 2 hydrogenphosphate [cytosol] | several | 3.6.3.27 | ERR2221150.contigs.RAST.CDS.2610 and ERR2221150.contigs.RAST.CDS.2612 and ERR2221150.contigs.RAST.CDS.2609 and ERR2221150.contigs.RAST.CDS.2611 | -
PIt7ir | 3 Sodium [extracellular space] + hydrogenphosphate [extracellular space] => 3 Sodium [cytosol] + hydrogenphosphate [cytosol] | several | - | ERR2221150.contigs.RAST.CDS.124 or ERR2221150.contigs.RAST.CDS.3456 or ERR2221150.contigs.RAST.CDS.643 or ERR2221150.contigs.RAST.CDS.1149 | -
Pantothenate sodium symporter | Sodium [extracellular space] + (R)-Pantothenate [extracellular space] => Sodium [cytosol] + (R)-Pantothenate [cytosol] | several | - | - | -
3-phenylpropionate transport via proton symport, reversible | proton [extracellular space] + Phenylpropanoate [extracellular space] <=> proton [cytosol] + Phenylpropanoate [cytosol] | several | - | ERR2221150.contigs.RAST.CDS.2339 or ERR2221150.contigs.RAST.CDS.3548 | -
L-proline transport via ABC system | ATP [cytosol] + Water [cytosol] + L-proline [extracellular space] => ADP [cytosol] + proton [cytosol] + hydrogenphosphate [cytosol] + L-proline [cytosol] | several | - | (ERR2221150.contigs.RAST.CDS.926 or ERR2221150.contigs.RAST.CDS.3444) or ERR2221150.contigs.RAST.CDS.927 | -
Putrescine-ABC transport | ATP [cytosol] + Water [cytosol] + Putrescine [extracellular space] => ADP [cytosol] + proton [cytosol] + hydrogenphosphate [cytosol] + Putrescine [cytosol] | several | 3.6.3.31 | unknown gene and ERR2221150.contigs.RAST.CDS.68 and ERR2221150.contigs.RAST.CDS.67 and unknown genes and ERR2221150.contigs.RAST.CDS.69 | -
Pyridoxamine transport via ECF transporter | ATP [cytosol] + Water [cytosol] + Pyridoxamine [extracellular space] => ADP [cytosol] + proton [cytosol] + hydrogenphosphate [cytosol] + Pyridoxamine [cytosol] | several | - | - | -
Pyridoxine transport via ECF transporter | ATP [cytosol] + Water [cytosol] + Pyridoxine [extracellular space] => ADP [cytosol] + proton [cytosol] + hydrogenphosphate [cytosol] + Pyridoxine [cytosol] | several | - | - | -
raffinose transport via ABC system (import) | ATP [cytosol] + Water [cytosol] + Raffinose [extracellular space] => ADP [cytosol] + proton [cytosol] + hydrogenphosphate [cytosol] + Raffinose [cytosol] | several | - | - | -
riboflavin transport in via proton symport reversible | proton [extracellular space] + Riboflavin [extracellular space] <=> proton [cytosol] + Riboflavin [cytosol] | several | - | ERR2221150.contigs.RAST.CDS.2228 | -
salicin transport via PEP:Pyr PTS | Phosphoenolpyruvate [cytosol] + Salicin [extracellular space] => Pyruvate [cytosol] + Salicin 6-phosphate [cytosol] | several | - | ERR2221150.contigs.RAST.CDS.1927 and (ERR2221150.contigs.RAST.CDS.2425 or ERR2221150.contigs.RAST.CDS.1440 or ERR2221150.contigs.RAST.CDS.1430 or ERR2221150.contigs.RAST.CDS.23 or ERR2221150.contigs.RAST.CDS.20 or ERR2221150.contigs.RAST.CDS.3525 or ERR2221150.contigs.RAST.CDS.899 or ERR2221150.contigs.RAST.CDS.3545 or ERR2221150.contigs.RAST.CDS.3022 or ERR2221150.contigs.RAST.CDS.1428) and (ERR2221150.contigs.RAST.CDS.2425 or ERR2221150.contigs.RAST.CDS.1430 or ERR2221150.contigs.RAST.CDS.1440 or ERR2221150.contigs.RAST.CDS.23 or ERR2221150.contigs.RAST.CDS.20 or ERR2221150.contigs.RAST.CDS.3525 or ERR2221150.contigs.RAST.CDS.3022 or ERR2221150.contigs.RAST.CDS.3545 or ERR2221150.contigs.RAST.CDS.899 or ERR2221150.contigs.RAST.CDS.1428) and unknown gene and (ERR2221150.contigs.RAST.CDS.3545 or ERR2221150.contigs.RAST.CDS.3022 or ERR2221150.contigs.RAST.CDS.899 or ERR2221150.contigs.RAST.CDS.1428 or ERR2221150.contigs.RAST.CDS.3525 or ERR2221150.contigs.RAST.CDS.23 or ERR2221150.contigs.RAST.CDS.20 or ERR2221150.contigs.RAST.CDS.1440 or ERR2221150.contigs.RAST.CDS.2425 or ERR2221150.contigs.RAST.CDS.1430) | -
D sorbitol transport via PEPPyr PTS | Phosphoenolpyruvate [cytosol] + D-glucitol [extracellular space] => Pyruvate [cytosol] + D-Sorbitol 6-phosphate [cytosol] | several | - | unknown gene and ERR2221150.contigs.RAST.CDS.1927 and unknown genes | -
L-serine reversible transport via proton symport | proton [extracellular space] + L-serine [extracellular space] <=> proton [cytosol] + L-serine [cytosol] | several | - | - | -
Siroheme transport via ABC system | ATP [cytosol] + Water [cytosol] + Siroheme [extracellular space] => ADP [cytosol] + proton [cytosol] + hydrogenphosphate [cytosol] + Siroheme [cytosol] | several | - | - | -
sulfate transport in via proton symport | proton [extracellular space] + sulfate [extracellular space] <=> proton [cytosol] + sulfate [cytosol] | several | - | ERR2221150.contigs.RAST.CDS.3477 | -
spermidine transport via ABC system | ATP [cytosol] + Water [cytosol] + Spermidine [extracellular space] => ADP [cytosol] + proton [cytosol] + hydrogenphosphate [cytosol] + Spermidine [cytosol] | several | 3.6.3.31 | ERR2221150.contigs.RAST.CDS.69 and unknown genes and ERR2221150.contigs.RAST.CDS.67 and ERR2221150.contigs.RAST.CDS.68 and unknown gene | -
stachyose transport via ABC system (import) | ATP [cytosol] + Water [cytosol] + Stachyose [extracellular space] => ADP [cytosol] + proton [cytosol] + hydrogenphosphate [cytosol] + Stachyose [cytosol] | several | - | - | -
succinate transport via proton symport | proton [extracellular space] + Succinate [extracellular space] <=> proton [cytosol] + Succinate [cytosol] | several | - | - | -
sucrose transport via PEP:Pyr PTS | Phosphoenolpyruvate [cytosol] + Sucrose [extracellular space] => Pyruvate [cytosol] + Sucrose 6-phosphate [cytosol] | several | 2.7.1.69 | ERR2221150.contigs.RAST.CDS.2845 and ERR2221150.contigs.RAST.CDS.1927 and unknown gene and ERR2221150.contigs.RAST.CDS.2845 | -
taurine transport via ABC system | ATP [cytosol] + Water [cytosol] + Taurine [extracellular space] => ADP [cytosol] + proton [cytosol] + hydrogenphosphate [cytosol] + Taurine [cytosol] | several | 3.6.3.36 | ERR2221150.contigs.RAST.CDS.3200 | -
thiamine transport via ABC system | ATP [cytosol] + Water [cytosol] + Thiamin [extracellular space] => ADP [cytosol] + proton [cytosol] + hydrogenphosphate [cytosol] + Thiamin [cytosol] | several | - | - | -
L-threonine reversible transport via proton symport | proton [extracellular space] + L-threonine [extracellular space] <=> proton [cytosol] + L-threonine [cytosol] | several | - | - | -
trehalose transport via PEP:Pyr PTS | Phosphoenolpyruvate [cytosol] + Trehalose [extracellular space] => Pyruvate [cytosol] + alpha,alpha-Trehalose 6-phosphate [cytosol] | several | 2.7.1.69 | ERR2221150.contigs.RAST.CDS.2281 and ERR2221150.contigs.RAST.CDS.1927 and ERR2221150.contigs.RAST.CDS.2281 and unknown gene | -
uracil transport in via proton symport | proton [extracellular space] + uracil [extracellular space] => proton [cytosol] + uracil [cytosol] | several | - | ERR2221150.contigs.RAST.CDS.2910 | -
L-valine reversible transport via proton symport | proton [extracellular space] + L-valine [extracellular space] <=> proton [cytosol] + L-valine [cytosol] | several | - | ERR2221150.contigs.RAST.CDS.1708 | -
xanthine transport in via proton symport | proton [extracellular space] + Xanthine [extracellular space] => proton [cytosol] + Xanthine [cytosol] | several | - | ERR2221150.contigs.RAST.CDS.3327 | -
Major Facilitator (Mfs) Tcdb:2.A.18.6.3 | L-glutamate [extracellular space] + Sodium [extracellular space] => L-glutamate [cytosol] + Sodium [cytosol] | several | - | ERR2221150.contigs.RAST.CDS.3291 or ERR2221150.contigs.RAST.CDS.1242 | -
Y+Lat2 Utilized Transport | L-arginine [extracellular space] + Ornithine [cytosol] <=> L-arginine [cytosol] + Ornithine [extracellular space] | several | - | ERR2221150.contigs.RAST.CDS.1125 | -
Major Facilitator(MFS) TCDB:2.A.1.14.6 | Chloride [extracellular space] <=> Chloride [cytosol] | several | - | ERR2221150.contigs.RAST.CDS.3393 | -
Copper transport via ABC system | ATP [cytosol] + Cu2+ [extracellular space] + Water [cytosol] => ADP [cytosol] + Cu2+ [cytosol] + proton [cytosol] + hydrogenphosphate [cytosol] | several | 3.6.3.4 | ERR2221150.contigs.RAST.CDS.1146 or ERR2221150.contigs.RAST.CDS.3642 or ERR2221150.contigs.RAST.CDS.3655 or ERR2221150.contigs.RAST.CDS.1840 | -
Copper export via ATPase | ATP [cytosol] + Cu2+ [cytosol] + Water [cytosol] => ADP [cytosol] + Cu2+ [extracellular space] + proton [cytosol] + hydrogenphosphate [cytosol] | several | 3.6.3, 3.6.3.4 | ERR2221150.contigs.RAST.CDS.1840 or ERR2221150.contigs.RAST.CDS.3642 or ERR2221150.contigs.RAST.CDS.1146 or ERR2221150.contigs.RAST.CDS.3655 | -
H+/K+ Gastric/Non-Gastric P-ATPase And ABC ATPase | ATP [cytosol] + Water [cytosol] + potassium [extracellular space] => ADP [cytosol] + proton [extracellular space] + potassium [cytosol] + hydrogenphosphate [cytosol] | several | 3.6.3.10, 3.6.3.12 | ERR2221150.contigs.RAST.CDS.1283 or ERR2221150.contigs.RAST.CDS.1284 or ERR2221150.contigs.RAST.CDS.1282 | -
potassium transport via uniport reversible (facilitated diffusion) | potassium [extracellular space] <=> potassium [cytosol] | several | - | - | -
potassium proton antiporter irreversible | proton [extracellular space] + potassium [cytosol] => proton [cytosol] + potassium [extracellular space] | several | - | (ERR2221150.contigs.RAST.CDS.3218 or ERR2221150.contigs.RAST.CDS.3270) or ERR2221150.contigs.RAST.CDS.3215 or (ERR2221150.contigs.RAST.CDS.3216 or ERR2221150.contigs.RAST.CDS.2484 or ERR2221150.contigs.RAST.CDS.3269 or ERR2221150.contigs.RAST.CDS.3217 or ERR2221150.contigs.RAST.CDS.2483) | -
Zinc transport out via antiport | proton [extracellular space] + potassium [extracellular space] + Zinc [cytosol] <=> proton [cytosol] + potassium [cytosol] + Zinc [extracellular space] | several | - | - | -
magnesium transport via ABC system | ATP [cytosol] + Water [cytosol] + magnesium [extracellular space] => ADP [cytosol] + proton [cytosol] + magnesium [cytosol] + hydrogenphosphate [cytosol] | several | 3.6.3.2 | - | -
magnesium transport in/out via permease (no H+) | magnesium [cytosol] <=> magnesium [extracellular space] | several | - | ERR2221150.contigs.RAST.CDS.693 | -
D-ribose transport out via ABC system | ATP [cytosol] + Water [cytosol] + D-ribose [cytosol] => ADP [cytosol] + proton [cytosol] + hydrogenphosphate [cytosol] + D-ribose [extracellular space] | several | - | unknown genes and ERR2221150.contigs.RAST.CDS.1742 and unknown gene | -
D-ribose transport via ABC system | ATP [cytosol] + Water [cytosol] + D-ribose [extracellular space] => ADP [cytosol] + proton [cytosol] + hydrogenphosphate [cytosol] + D-ribose [cytosol] | several | 3.6.3.17 | unknown gene and ERR2221150.contigs.RAST.CDS.1742 and unknown genes | -